[NiFe] hydrogenase maturation in Tolypothrix tenuis PCC 7101

Class: Protein modification. Proteins placed by automatic annotation (unreviewed entries).

Member. Genes: hypF (NIES37_25510, A0A1Z4MYR5)
  C-terminal L-cysteinyl-[HypE protein] + carbamoyl phosphate + ATP + H2O = C-terminal S-carboxamide-L-cysteinyl-[HypE protein] + AMP + phosphate + diphosphate + H(+) [RHEA:55636]
